FoF1-type ATP synthase in Kaustia mangrovi R1DC25

Genome GCF_015482775.1 (Alphaproteobacteria); 9 of 12 orthologous groups present.

- AtpA, FoF1-type ATP synthase, alpha subunit (COG0056; EC 7.1.2.2): HW532_RS13675 (WP_213161000.1, 510 aa)
  ATP + H2O + 4 H(+)(in) = ADP + phosphate + 5 H(+)(out)
- AtpD, FoF1-type ATP synthase, beta subunit (COG0055; EC 7.1.2.2): HW532_RS13685 (WP_213161002.1, 486 aa)
  ATP + H2O + 4 H(+)(in) = ADP + phosphate + 5 H(+)(out)
- AtpG, FoF1-type ATP synthase, gamma subunit (COG0224; EC 7.1.2.2): HW532_RS03945 (WP_213163164.1, 105 aa), HW532_RS13680 (WP_213161001.1, 302 aa)
  ATP + H2O + 4 H(+)(in) = ADP + phosphate + 5 H(+)(out)
- AtpH, FoF1-type ATP synthase, delta subunit (COG0712; EC 7.1.2.2): HW532_RS13670 (WP_213160999.1, 176 aa)
  ATP + H2O + 4 H(+)(in) = ADP + phosphate + 5 H(+)(out)
- AtpC, FoF1-type ATP synthase, epsilon subunit (COG0355; EC 7.1.2.2): HW532_RS13690 (WP_213161003.1, 132 aa)
  ATP + H2O + 4 H(+)(in) = ADP + phosphate + 5 H(+)(out)
- AtpB, FoF1-type ATP synthase, membrane subunit a (COG0356; EC 7.1.2.2): HW532_RS05030 (WP_213164433.1, 237 aa)
  ATP + H2O + 4 H(+)(in) = ADP + phosphate + 5 H(+)(out)
- AtpF, FoF1-type ATP synthase, membrane subunit b or b' (COG0711; EC 7.1.2.2): HW532_RS05040 (WP_213163349.1, 161 aa), HW532_RS05045 (WP_213163350.1, 161 aa)
  ATP + H2O + 4 H(+)(in) = ADP + phosphate + 5 H(+)(out)
- AtpE, FoF1-type ATP synthase, membrane subunit c/Archaeal/vacuolar-type H+-ATPase, subunit K (COG0636; EC 7.1.2.2): HW532_RS05035 (WP_213163348.1, 75 aa)
  ATP + H2O + 4 H(+)(in) = ADP + phosphate + 5 H(+)(out)
- AtpZ, FoF1-type ATP synthase AtpZ/Atp1/AtpQ subunit, putative Ca2+/Mg2+ transporter (COG5336; EC 7.1.2.2): HW532_RS05025 (WP_213163347.1, 142 aa)
  ATP + H2O + 4 H(+)(in) = ADP + phosphate + 5 H(+)(out)
Not found in this genome: AtpI (COG3312), Atp1 (COG5756), AtpR (COG5757)
